# Cytoskeleton organisation > actin and tubulin folding > Prefoldin co-chaperone complex > component PFD4

Organism: Vanilla planifolia
Source: MapMan bin assignment (PLAZA 5.0)

Genes assigned to this bin (1):
- HPP92_026288

Identifier: 20.3.2.4
Parent bin: Cytoskeleton organisation > actin and tubulin folding > Prefoldin co-chaperone complex
